Organism: Aquilegia oxysepala
Source: MapMan bin assignment (PLAZA 5.0)

Genes assigned to this bin (1):
- Aqoxy6G01621

MapMan bin: Cell cycle organisation > mitosis and meiosis > meiotic recombination > meiotic crossover > class I interference-sensitive crossover pathway > double Holliday junction resolving protein (MLH3)
Identifier: 13.3.5.5.1.6
Parent bin: Cell cycle organisation > mitosis and meiosis > meiotic recombination > meiotic crossover > class I interference-sensitive crossover pathway
